Oxidative phosphorylation in Androctonus australis

Class: Energy metabolism. Proteins placed by automatic annotation (unreviewed entries).

Member: cytochrome-c oxidase (EC 7.1.1.9). Genes: CO1 (H9D1Q1), COI (Q85LC4), Q94WW2
  4 Fe(II)-[cytochrome c] + O2 + 8 H(+)(in) = 4 Fe(III)-[cytochrome c] + 2 H2O + 4 H(+)(out) [RHEA:11436]
